Acyl-CoA synthetase pathway

Organism: Digitaria exilis
Source: Plant Reactome R-DEX-1119623

Inferred computationally, by protein orthology, from the curated rice pathway; names of forms and residue numbers follow that pathway's proteins.

Part of: Fatty acid and lipid metabolism

Steps:

Reaction 1: a fatty acid+coenzyme A+ATP->a fatty acyl CoA+diphosphate+AMP
Inputs: a fatty acid + CoA-SH + ATP
Outputs: FACoA + PPi + AMP
Takes place in: cytosol
Catalyst: Long-chain-fatty-acid--CoA ligase., long-chain fatty acid-CoA ligase activity (EC 6.2.1.3)
Where:
  a fatty acid = fatty acid
  CoA-SH = coenzyme A(4-)
  FACoA = fatty acyl-CoA(4-)
  Long-chain-fatty-acid--CoA ligase. = any of Homologues of Long-chain-fatty-acid--CoA ligase (LOC_OS12G07110.1), Homologues of Long-chain-fatty-acid--CoA ligase (LOC_OS05G25310.1)
  Homologues of Long-chain-fatty-acid--CoA ligase (LOC_OS12G07110.1) = any of Dexi3B01G0004120, Dexi3A01G0004100
  Homologues of Long-chain-fatty-acid--CoA ligase (LOC_OS05G25310.1) = any of Dexi2A01G0013320, Dexi2B01G0012500

Members (4): Dexi2A01G0013320, Dexi2B01G0012500, Dexi3A01G0004100, Dexi3B01G0004120